Organism: Cyanidiococcus yangmingshanensis. Proteins placed by automatic annotation (unreviewed entries).

Sub-pathway: sulfite from sulfate
Step 2 of 3: adenylyl-sulfate kinase (EC 2.7.1.25). Genes: PAPSS1 (F1559_002693, A0A7J7IDH4)
  adenosine 5'-phosphosulfate + ATP = 3'-phosphoadenylyl sulfate + ADP + H(+) [RHEA:24152]

Pathway: hydrogen sulfide biosynthesis (sulfur metabolism) in Cyanidiococcus yangmingshanensis.
